# Vitamin B6 metabolism - Bradyrhizobium sediminis
KEGG pathway bsei00750
Organism: Bradyrhizobium sediminis (Prokaryotes > Bacteria > Alphaproteobacteria > Bradyrhizobium)
The steps and any description are KEGG's general ones. This genome's genes are matched to them by orthology.
Only part of this genome's gene assignments is listed here.
Class: Metabolism > Metabolism of cofactors and vitamins

Pyridoxal phosphate biosynthesis, erythrose-4P => pyridoxal-P (module M00124, partly present):
(1) D-Erythrose 4-phosphate <=> 4-Phospho-D-erythronate. Reaction R01825.
(2) 4-Phospho-D-erythronate <=> 2-Oxo-3-hydroxy-4-phosphobutanoate. Reaction R04210.
(3) 2-Oxo-3-hydroxy-4-phosphobutanoate <=> O-Phospho-4-hydroxy-L-threonine. O-Phospho-4-hydroxy-L-threonine + 2-Oxoglutarate <=> 2-Oxo-3-hydroxy-4-phosphobutanoate + L-Glutamate (R05085, EC 2.6.1.52). Catalysed by phosphoserine aminotransferase: KMZ68_21415.
(4) O-Phospho-4-hydroxy-L-threonine => 2-Amino-3-oxo-4-phosphonooxybutyrate. O-Phospho-4-hydroxy-L-threonine + NAD+ <=> 2-Amino-3-oxo-4-phosphonooxybutyrate + NADH + H+ (R05681, EC 1.1.1.262). Catalysed by 4-hydroxythreonine-4-phosphate dehydrogenase: pdxA (KMZ68_12020).
(5) 2-Amino-3-oxo-4-phosphonooxybutyrate => 3-Amino-2-oxopropyl phosphate. 2-Amino-3-oxo-4-phosphonooxybutyrate <=> 3-Amino-2-oxopropyl phosphate + CO2 (R07406, EC 1.1.1.262). Catalysed by 4-hydroxythreonine-4-phosphate dehydrogenase: pdxA.
(6) 3-Amino-2-oxopropyl phosphate => Pyridoxine phosphate. Reaction R05838.
(7) Pyridoxine phosphate => Pyridoxal phosphate. Pyridoxine phosphate + Oxygen <=> Hydrogen peroxide + Pyridoxal phosphate (R00278, EC 1.4.3.5). Catalysed by pyridoxamine 5'-phosphate oxidase: pdxH (KMZ68_08235).

Further reactions:
* Pyridoxine <=> Pyridoxal. Pyridoxine + Oxygen <=> Pyridoxal + Hydrogen peroxide (R01711, EC 1.4.3.5). Catalysed by pyridoxamine 5'-phosphate oxidase: pdxH.
* Pyridoxamine phosphate => Pyridoxal phosphate. Pyridoxamine phosphate + H2O + Oxygen <=> Pyridoxal phosphate + Ammonia + Hydrogen peroxide (R00277, EC 1.4.3.5). Catalysed by pyridoxamine 5'-phosphate oxidase: pdxH.
* Pyridoxamine <=> Pyridoxal. Pyridoxamine + H2O + Oxygen <=> Pyridoxal + Ammonia + Hydrogen peroxide (R01710, EC 1.4.3.5). Catalysed by pyridoxamine 5'-phosphate oxidase: pdxH.
